Protein biosynthesis > ribosome biogenesis > large ribosomal subunit (LSU) > LSU proteome > component RPL34
Chara braunii, MapMan bin assignment (PLAZA 5.0)

Identifier: 17.1.2.1.34
Parent bin: Protein biosynthesis > ribosome biogenesis > large ribosomal subunit (LSU) > LSU proteome

Genes assigned to this bin (2):
- CBR_g31038
- CBR_g48840
